Lipid metabolism > lipid degradation > fatty acid degradation > glyoxylate cycle
Asparagus officinalis, MapMan bin assignment (PLAZA 5.0)

Identifier: 5.7.3.6
Parent bin: Lipid metabolism > lipid degradation > fatty acid degradation
Child terms with annotated genes: Lipid metabolism > lipid degradation > fatty acid degradation > glyoxylate cycle > citrate synthase (1); Lipid metabolism > lipid degradation > fatty acid degradation > glyoxylate cycle > aconitase (3); Lipid metabolism > lipid degradation > fatty acid degradation > glyoxylate cycle > isocitrate lyase (1); Lipid metabolism > lipid degradation > fatty acid degradation > glyoxylate cycle > malate synthase (1)

Lipid metabolism > lipid degradation > fatty acid degradation > glyoxylate cycle > citrate synthase (1):
evm.TU.AsparagusV1_Unassigned.46.V1.1

Lipid metabolism > lipid degradation > fatty acid degradation > glyoxylate cycle > aconitase (3):
- evm.TU.AsparagusV1_04.2185.V1.1
- evm.TU.AsparagusV1_07.3784.V1.1
- evm.TU.AsparagusV1_10.197.V1.1

Lipid metabolism > lipid degradation > fatty acid degradation > glyoxylate cycle > isocitrate lyase (1):
- evm.TU.AsparagusV1_03.973.V1.1

Lipid metabolism > lipid degradation > fatty acid degradation > glyoxylate cycle > malate synthase (1):
- evm.TU.AsparagusV1_09.626.V1.1
